Pathway: Cationic antimicrobial peptide (CAMP) resistance - Actibacterium sp. EMB200-NS6
KEGG pathway con01503
Organism: Actibacterium sp. EMB200-NS6 (Prokaryotes > Bacteria > Alphaproteobacteria > Actibacterium)
Projected from a reference pathway through KEGG orthologs, so not all of it need apply to this organism.
Only part of this genome's gene assignments is listed here.
Class: Human Diseases > Drug resistance: antimicrobial

[Interactions and regulation (reference wiring, genes placed by orthology)]
Key: -> activation, -| inhibition, => induced expression, =| repressed expression, --- binding, -+- dissociation, ..> indirect effect, -/- lost interaction, ... state change.
TQ29_06445 [prtC] -| LL-37
TQ29_08575 [lpxA] -> KDO2-lipid A

[Genes]
TQ29_08575: acyl-ACP--UDP-N-acetylglucosamine O-acyltransferase [K00677; EC 2.3.1.129]
TQ29_06445: hypothetical protein [K01406; EC 3.4.24.40]
TQ29_10910: N-acetylmuramoyl-L-alanine amidase [K01448; EC 3.5.1.28]
TQ29_11990: serine protease [K04771; EC 3.4.21.107]
TQ29_12205: transporter [K12340]
TQ29_19840: ErfK/YbiS/YcfS/YnhG family protein [K19236]
